Cholesterol metabolism in Chloropsis cyanopogon

Class: Steroid metabolism. Proteins placed by automatic annotation (unreviewed entries).

Member: galactosylceramidase (EC 3.2.1.46); glucosylceramidase (EC 3.2.1.45). Genes: Gba_2 (CHLCYA_R01459, A0A852ARW1)
  cholesteryl 3-beta-D-glucoside + H2O = cholesterol + D-glucose [RHEA:11956]
  a beta-D-galactosyl-(1<->1')-N-acylsphing-4-enine + H2O = D-galactose + an N-acylsphing-4-enine [RHEA:14297]
  a beta-D-galactosyl-(1<->1')-N-acylsphing-4-enine + cholesterol = cholesteryl 3-beta-D-galactoside + an N-acylsphing-4-enine [RHEA:70235]
  beta-D-glucosyl-N-(9Z-octadecenoyl)-sphing-4E-enine + cholesterol = N-(9Z-octadecenoyl)-sphing-4-enine + cholesteryl 3-beta-D-glucoside [RHEA:58324]
  1-(beta-D-galactosyl)-N-dodecanoylsphing-4-enine + cholesterol = cholesteryl 3-beta-D-galactoside + N-dodecanoylsphing-4-enine [RHEA:70255]
  a beta-D-glucosyl-(1<->1')-N-acylsphing-4-enine + cholesterol = cholesteryl 3-beta-D-glucoside + an N-acylsphing-4-enine [RHEA:58264]
  a beta-D-glucosyl-(1<->1')-N-acylsphing-4-enine + H2O = an N-acylsphing-4-enine + D-glucose [RHEA:13269]
  a beta-D-xylosyl-(1<->1')-N-acylsphing-4-enine + cholesterol = cholesteryl 3-beta-D-xyloside + an N-acylsphing-4-enine [RHEA:70239]
  beta-D-glucosyl-N-dodecanoylsphing-4-enine + cholesterol = N-dodecanoylsphing-4-enine + cholesteryl 3-beta-D-glucoside [RHEA:70307]
  beta-D-glucosyl-N-octanoylsphing-4E-enine + cholesterol = N-octanoylsphing-4-enine + cholesteryl 3-beta-D-glucoside [RHEA:70303]
  beta-D-glucosyl-(1<->1')-N-(15Z-tetracosenoyl)-sphing-4-enine + cholesterol = N-(15Z-tetracosenoyl)-sphing-4-enine + cholesteryl 3-beta-D-glucoside [RHEA:70315]
  beta-D-glucosyl-(1<->1)-N-octadecanoylsphing-4-enine + cholesterol = cholesteryl 3-beta-D-glucoside + N-octadecanoylsphing-4-enine [RHEA:70311]
  beta-D-xylosyl-(1<->1')-N-(9Z-octadecenoyl)-sphing-4-enine + cholesterol = cholesteryl 3-beta-D-xyloside + N-(9Z-octadecenoyl)-sphing-4-enine [RHEA:70251]
Member: glucosylceramidase (EC 3.2.1.45); galactosylceramidase (EC 3.2.1.46). Genes: Gba_4 (CHLCYA_R01461, A0A852B2L0)
  a beta-D-glucosyl-(1<->1')-N-acylsphing-4-enine + H2O = an N-acylsphing-4-enine + D-glucose [RHEA:13269]
  1-(beta-D-galactosyl)-N-dodecanoylsphing-4-enine + cholesterol = cholesteryl 3-beta-D-galactoside + N-dodecanoylsphing-4-enine [RHEA:70255]
  a beta-D-galactosyl-(1<->1')-N-acylsphing-4-enine + H2O = D-galactose + an N-acylsphing-4-enine [RHEA:14297]
  a beta-D-glucosyl-(1<->1')-N-acylsphing-4-enine + cholesterol = cholesteryl 3-beta-D-glucoside + an N-acylsphing-4-enine [RHEA:58264]
  beta-D-glucosyl-N-(9Z-octadecenoyl)-sphing-4E-enine + cholesterol = N-(9Z-octadecenoyl)-sphing-4-enine + cholesteryl 3-beta-D-glucoside [RHEA:58324]
  cholesteryl 3-beta-D-glucoside + H2O = cholesterol + D-glucose [RHEA:11956]
  a beta-D-galactosyl-(1<->1')-N-acylsphing-4-enine + cholesterol = cholesteryl 3-beta-D-galactoside + an N-acylsphing-4-enine [RHEA:70235]
  beta-D-glucosyl-(1<->1)-N-octadecanoylsphing-4-enine + cholesterol = cholesteryl 3-beta-D-glucoside + N-octadecanoylsphing-4-enine [RHEA:70311]
  beta-D-xylosyl-(1<->1')-N-(9Z-octadecenoyl)-sphing-4-enine + cholesterol = cholesteryl 3-beta-D-xyloside + N-(9Z-octadecenoyl)-sphing-4-enine [RHEA:70251]
  a beta-D-xylosyl-(1<->1')-N-acylsphing-4-enine + cholesterol = cholesteryl 3-beta-D-xyloside + an N-acylsphing-4-enine [RHEA:70239]
  beta-D-glucosyl-N-dodecanoylsphing-4-enine + cholesterol = N-dodecanoylsphing-4-enine + cholesteryl 3-beta-D-glucoside [RHEA:70307]
  beta-D-glucosyl-N-octanoylsphing-4E-enine + cholesterol = N-octanoylsphing-4-enine + cholesteryl 3-beta-D-glucoside [RHEA:70303]
  beta-D-glucosyl-(1<->1')-N-(15Z-tetracosenoyl)-sphing-4-enine + cholesterol = N-(15Z-tetracosenoyl)-sphing-4-enine + cholesteryl 3-beta-D-glucoside [RHEA:70315]
Member: galactosylceramidase (EC 3.2.1.46); glucosylceramidase (EC 3.2.1.45). Genes: Gba_1 (CHLCYA_R01456, A0A852AP67)
  a beta-D-galactosyl-(1<->1')-N-acylsphing-4-enine + H2O = D-galactose + an N-acylsphing-4-enine [RHEA:14297]
  cholesteryl 3-beta-D-glucoside + H2O = cholesterol + D-glucose [RHEA:11956]
  a beta-D-glucosyl-(1<->1')-N-acylsphing-4-enine + H2O = an N-acylsphing-4-enine + D-glucose [RHEA:13269]
  a beta-D-galactosyl-(1<->1')-N-acylsphing-4-enine + cholesterol = cholesteryl 3-beta-D-galactoside + an N-acylsphing-4-enine [RHEA:70235]
  1-(beta-D-galactosyl)-N-dodecanoylsphing-4-enine + cholesterol = cholesteryl 3-beta-D-galactoside + N-dodecanoylsphing-4-enine [RHEA:70255]
  a beta-D-glucosyl-(1<->1')-N-acylsphing-4-enine + cholesterol = cholesteryl 3-beta-D-glucoside + an N-acylsphing-4-enine [RHEA:58264]
  beta-D-glucosyl-N-(9Z-octadecenoyl)-sphing-4E-enine + cholesterol = N-(9Z-octadecenoyl)-sphing-4-enine + cholesteryl 3-beta-D-glucoside [RHEA:58324]
  beta-D-glucosyl-(1<->1)-N-octadecanoylsphing-4-enine + cholesterol = cholesteryl 3-beta-D-glucoside + N-octadecanoylsphing-4-enine [RHEA:70311]
  beta-D-glucosyl-N-dodecanoylsphing-4-enine + cholesterol = N-dodecanoylsphing-4-enine + cholesteryl 3-beta-D-glucoside [RHEA:70307]
  a beta-D-xylosyl-(1<->1')-N-acylsphing-4-enine + cholesterol = cholesteryl 3-beta-D-xyloside + an N-acylsphing-4-enine [RHEA:70239]
  beta-D-xylosyl-(1<->1')-N-(9Z-octadecenoyl)-sphing-4-enine + cholesterol = cholesteryl 3-beta-D-xyloside + N-(9Z-octadecenoyl)-sphing-4-enine [RHEA:70251]
  beta-D-glucosyl-N-octanoylsphing-4E-enine + cholesterol = N-octanoylsphing-4-enine + cholesteryl 3-beta-D-glucoside [RHEA:70303]
  beta-D-glucosyl-(1<->1')-N-(15Z-tetracosenoyl)-sphing-4-enine + cholesterol = N-(15Z-tetracosenoyl)-sphing-4-enine + cholesteryl 3-beta-D-glucoside [RHEA:70315]
Member: adrenodoxin-NADP(+) reductase (EC 1.18.1.6). Genes: Fdxr (CHLCYA_R05427, A0A852BIH7)
  2 reduced [adrenodoxin] + NADP(+) + H(+) = 2 oxidized [adrenodoxin] + NADPH [RHEA:42312]
Member: galactosylceramidase (EC 3.2.1.46); glucosylceramidase (EC 3.2.1.45). Genes: Gba_0 (CHLCYA_R01455, A0A852AS00)
  a beta-D-glucosyl-(1<->1')-N-acylsphing-4-enine + cholesterol = cholesteryl 3-beta-D-glucoside + an N-acylsphing-4-enine [RHEA:58264]
  a beta-D-galactosyl-(1<->1')-N-acylsphing-4-enine + H2O = D-galactose + an N-acylsphing-4-enine [RHEA:14297]
  cholesteryl 3-beta-D-glucoside + H2O = cholesterol + D-glucose [RHEA:11956]
  beta-D-glucosyl-N-(9Z-octadecenoyl)-sphing-4E-enine + cholesterol = N-(9Z-octadecenoyl)-sphing-4-enine + cholesteryl 3-beta-D-glucoside [RHEA:58324]
  a beta-D-glucosyl-(1<->1')-N-acylsphing-4-enine + H2O = an N-acylsphing-4-enine + D-glucose [RHEA:13269]
  1-(beta-D-galactosyl)-N-dodecanoylsphing-4-enine + cholesterol = cholesteryl 3-beta-D-galactoside + N-dodecanoylsphing-4-enine [RHEA:70255]
  a beta-D-galactosyl-(1<->1')-N-acylsphing-4-enine + cholesterol = cholesteryl 3-beta-D-galactoside + an N-acylsphing-4-enine [RHEA:70235]
  a beta-D-xylosyl-(1<->1')-N-acylsphing-4-enine + cholesterol = cholesteryl 3-beta-D-xyloside + an N-acylsphing-4-enine [RHEA:70239]
  beta-D-glucosyl-N-dodecanoylsphing-4-enine + cholesterol = N-dodecanoylsphing-4-enine + cholesteryl 3-beta-D-glucoside [RHEA:70307]
  beta-D-glucosyl-(1<->1)-N-octadecanoylsphing-4-enine + cholesterol = cholesteryl 3-beta-D-glucoside + N-octadecanoylsphing-4-enine [RHEA:70311]
  beta-D-xylosyl-(1<->1')-N-(9Z-octadecenoyl)-sphing-4-enine + cholesterol = cholesteryl 3-beta-D-xyloside + N-(9Z-octadecenoyl)-sphing-4-enine [RHEA:70251]
  beta-D-glucosyl-N-octanoylsphing-4E-enine + cholesterol = N-octanoylsphing-4-enine + cholesteryl 3-beta-D-glucoside [RHEA:70303]
  beta-D-glucosyl-(1<->1')-N-(15Z-tetracosenoyl)-sphing-4-enine + cholesterol = N-(15Z-tetracosenoyl)-sphing-4-enine + cholesteryl 3-beta-D-glucoside [RHEA:70315]
Member: galactosylceramidase (EC 3.2.1.46); glucosylceramidase (EC 3.2.1.45). Genes: Gba_3 (CHLCYA_R01460, A0A852AYE9)
  beta-D-glucosyl-N-(9Z-octadecenoyl)-sphing-4E-enine + cholesterol = N-(9Z-octadecenoyl)-sphing-4-enine + cholesteryl 3-beta-D-glucoside [RHEA:58324]
  a beta-D-galactosyl-(1<->1')-N-acylsphing-4-enine + cholesterol = cholesteryl 3-beta-D-galactoside + an N-acylsphing-4-enine [RHEA:70235]
  1-(beta-D-galactosyl)-N-dodecanoylsphing-4-enine + cholesterol = cholesteryl 3-beta-D-galactoside + N-dodecanoylsphing-4-enine [RHEA:70255]
  cholesteryl 3-beta-D-glucoside + H2O = cholesterol + D-glucose [RHEA:11956]
  a beta-D-glucosyl-(1<->1')-N-acylsphing-4-enine + cholesterol = cholesteryl 3-beta-D-glucoside + an N-acylsphing-4-enine [RHEA:58264]
  a beta-D-galactosyl-(1<->1')-N-acylsphing-4-enine + H2O = D-galactose + an N-acylsphing-4-enine [RHEA:14297]
  a beta-D-glucosyl-(1<->1')-N-acylsphing-4-enine + H2O = an N-acylsphing-4-enine + D-glucose [RHEA:13269]
  beta-D-xylosyl-(1<->1')-N-(9Z-octadecenoyl)-sphing-4-enine + cholesterol = cholesteryl 3-beta-D-xyloside + N-(9Z-octadecenoyl)-sphing-4-enine [RHEA:70251]
  beta-D-glucosyl-(1<->1)-N-octadecanoylsphing-4-enine + cholesterol = cholesteryl 3-beta-D-glucoside + N-octadecanoylsphing-4-enine [RHEA:70311]
  a beta-D-xylosyl-(1<->1')-N-acylsphing-4-enine + cholesterol = cholesteryl 3-beta-D-xyloside + an N-acylsphing-4-enine [RHEA:70239]
  beta-D-glucosyl-N-octanoylsphing-4E-enine + cholesterol = N-octanoylsphing-4-enine + cholesteryl 3-beta-D-glucoside [RHEA:70303]
  beta-D-glucosyl-(1<->1')-N-(15Z-tetracosenoyl)-sphing-4-enine + cholesterol = N-(15Z-tetracosenoyl)-sphing-4-enine + cholesteryl 3-beta-D-glucoside [RHEA:70315]
  beta-D-glucosyl-N-dodecanoylsphing-4-enine + cholesterol = N-dodecanoylsphing-4-enine + cholesteryl 3-beta-D-glucoside [RHEA:70307]
Other members. Genes: Star (CHLCYA_R13079, A0A852BGY3)
